Organism: Davidia involucrata
Source: MapMan bin assignment (PLAZA 5.0)

C1-class protease (29):
Dinv16759, Dinv04620, Dinv42022, Dinv05502, Dinv03516, Dinv16760, Dinv40669, Dinv04619, Dinv40661, Dinv30024, Dinv31983, Dinv36386, Dinv15747, Dinv23480, Dinv08782, Dinv25557, Dinv35929, Dinv08790, Dinv30026, Dinv39475, Dinv04621, Dinv04623, Dinv08792, Dinv39469, Dinv26855,
Dinv11034, Dinv39274, Dinv08791, Dinv08783

C2-class calcium-activated protease (2):
Dinv11477, Dinv13473

C13-class asparaginyl endopeptidase (5):
Dinv20325, Dinv21593, Dinv23422, Dinv27965, Dinv39098

C15-class pyrrolidone-carboxylate (3):
Dinv15275, Dinv30927, Dinv24492

C26-class gamma-glutamyl (9):
Dinv23261 Dinv24140 Dinv41331 Dinv41332 Dinv42809 Dinv42811 Dinv43289 Dinv43290 Dinv43292

C50-class protease separase (1):
Dinv24260

C97-class (12):
Dinv21674, Dinv23303, Dinv39394, Dinv41540, Dinv09910, Dinv16477, Dinv36564, Dinv23550, Dinv36051, Dinv19207, Dinv28391, Dinv39182

MapMan bin: Protein homeostasis > proteolysis > cysteine-type peptidase activities
Identifier: 19.4.1
Parent bin: Protein homeostasis > proteolysis
Child terms with annotated genes: Protein homeostasis > proteolysis > cysteine-type peptidase activities > C1-class protease (Papain) (29); Protein homeostasis > proteolysis > cysteine-type peptidase activities > C2-class calcium-activated protease (Phytocalpain) (2); Protein homeostasis > proteolysis > cysteine-type peptidase activities > C13-class asparaginyl endopeptidase (Legumain) (5); Protein homeostasis > proteolysis > cysteine-type peptidase activities > C15-class pyrrolidone-carboxylate peptidase (3); Protein homeostasis > proteolysis > cysteine-type peptidase activities > C26-class gamma-glutamyl peptidase (9); Protein homeostasis > proteolysis > cysteine-type peptidase activities > C50-class protease separase (AESP) (1); Protein homeostasis > proteolysis > cysteine-type peptidase activities > C97-class peptidase (PPPDE) (12)
